# RNA biosynthesis > transcriptional regulation > transcriptional repression > transcriptional repressor (NF-X1)

Organism: Hordeum vulgare
Source: MapMan bin assignment (PLAZA 5.0)

Genes assigned to this bin (4):
Horvu_MOREX_7H01G297700, Horvu_MOREX_7H01G692600, Horvu_MOREX_7H01G695200, Horvu_MOREX_3H01G165100

Identifier: 15.5.51.5
Parent bin: RNA biosynthesis > transcriptional regulation > transcriptional repression
